Organism: Manihot esculenta
Source: PlantRegMap
Method: promoter scan with the factor's binding motif, no further support

Genes with the motif in their promoter (381):
Manes.01G004400, Manes.01G031100, Manes.01G038500, Manes.01G050800, Manes.01G062800, Manes.01G070900, Manes.01G071000, Manes.01G089900, Manes.01G106500, Manes.01G117800, Manes.01G137400, Manes.01G145200, Manes.01G147900, Manes.01G155600, Manes.01G161800, Manes.01G164200, Manes.01G174600, Manes.01G193100, Manes.01G199900, Manes.01G206400, Manes.01G212200, Manes.01G218400, Manes.01G225900, Manes.01G226000, Manes.01G232800,
Manes.01G232900, Manes.01G251700, Manes.01G266200, Manes.01G269000, Manes.02G004400, Manes.02G004500, Manes.02G005300, Manes.02G005800, Manes.02G007500, Manes.02G008700, Manes.02G011800, Manes.02G023200, Manes.02G025600, Manes.02G027400, Manes.02G031400, Manes.02G036700, Manes.02G045100, Manes.02G053700, Manes.02G073800, Manes.02G073900, Manes.02G081000, Manes.02G087300, Manes.02G090200, Manes.02G091100, Manes.02G092300,
Manes.02G102900, Manes.02G110000, Manes.02G111200, Manes.02G120900, Manes.02G125900, Manes.02G163500, Manes.02G166000, Manes.02G170200, Manes.02G203700, Manes.03G002700, Manes.03G005000, Manes.03G019700, Manes.03G028700, Manes.03G042000, Manes.03G048100, Manes.03G049500, Manes.03G061000, Manes.03G068300, Manes.03G085700, Manes.03G091300, Manes.03G095500, Manes.03G114400, Manes.03G129400, Manes.03G138600, Manes.03G144900,
Manes.03G166800, Manes.03G170300, Manes.03G175100, Manes.03G196000, Manes.04G006000, Manes.04G006100, Manes.04G025900, Manes.04G030200, Manes.04G044700, Manes.04G045900, Manes.04G056600, Manes.04G060600, Manes.04G061000, Manes.04G088900, Manes.04G101400, Manes.04G111400, Manes.04G118800, Manes.04G129800, Manes.04G132400, Manes.04G164000, Manes.05G002100, Manes.05G003700, Manes.05G008600, Manes.05G013300, Manes.05G016300,
Manes.05G020700, Manes.05G027600, Manes.05G041600, Manes.05G048900, Manes.05G050600, Manes.05G051100, Manes.05G065100, Manes.05G066600, Manes.05G073600, Manes.05G090400, Manes.05G094600, Manes.05G094700, Manes.05G096700, Manes.05G114100, Manes.05G121300, Manes.05G123700, Manes.05G124800, Manes.05G127500, Manes.05G130900, Manes.05G149100, Manes.05G157100, Manes.05G167200, Manes.05G174000, Manes.05G186600, Manes.06G029300,
Manes.06G030500, Manes.06G036500, Manes.06G039400, Manes.06G050100, Manes.06G077100, Manes.06G080300, Manes.06G088700, Manes.06G089700, Manes.06G091200, Manes.06G095700, Manes.06G108900, Manes.06G112500, Manes.06G113100, Manes.06G118000, Manes.06G120700, Manes.06G126700, Manes.06G128200, Manes.06G133400, Manes.06G134400, Manes.06G138200, Manes.06G147600, Manes.06G156500, Manes.06G156800, Manes.06G164100, Manes.06G164200,
Manes.06G164600, Manes.06G171100, Manes.06G171200, Manes.06G172800, Manes.07G021800, Manes.07G022000, Manes.07G029300, Manes.07G029700, Manes.07G036300, Manes.07G040800, Manes.07G060200, Manes.07G066400, Manes.07G089300, Manes.07G118500, Manes.07G124800, Manes.07G128200, Manes.07G143300, Manes.08G015800, Manes.08G048500, Manes.08G076900, Manes.08G082800, Manes.08G110600, Manes.08G112800, Manes.08G123200, Manes.08G125100,
Manes.08G145700, Manes.08G159600, Manes.08G166300, Manes.08G168000, Manes.08G169500, Manes.08G169700, Manes.09G001100, Manes.09G004300, Manes.09G028500, Manes.09G038700, Manes.09G038800, Manes.09G073400, Manes.09G092900, Manes.09G095400, Manes.09G097500, Manes.09G098400, Manes.09G105000, Manes.09G112000, Manes.09G118300, Manes.09G123200, Manes.09G126600, Manes.09G129500, Manes.09G130500, Manes.09G130600, Manes.09G133700,
Manes.09G135800, Manes.09G139100, Manes.09G152700, Manes.09G165300, Manes.09G174100, Manes.09G176200, Manes.09G187900, Manes.09G188400, Manes.09G188500, Manes.10G003000, Manes.10G003500, Manes.10G007800, Manes.10G009300, Manes.10G028000, Manes.10G070500, Manes.10G085200, Manes.10G091800, Manes.10G093600, Manes.10G099200, Manes.10G104500, Manes.10G111600, Manes.10G126400, Manes.10G132300, Manes.10G132500, Manes.10G151400,
Manes.10G151500, Manes.10G151600, Manes.11G010300, Manes.11G013000, Manes.11G026100, Manes.11G029200, Manes.11G086400, Manes.11G104600, Manes.11G112400, Manes.11G117400, Manes.11G119800, Manes.11G155600, Manes.11G162800, Manes.11G162900, Manes.12G040900, Manes.12G044200, Manes.12G045000, Manes.12G046700, Manes.12G050700, Manes.12G067100, Manes.12G074200, Manes.12G080400, Manes.12G109000, Manes.12G117000, Manes.12G120700,
Manes.12G127700, Manes.12G130300, Manes.12G137800, Manes.12G145300, Manes.12G148300, Manes.12G148400, Manes.12G154700, Manes.12G157600, Manes.13G016700, Manes.13G041100, Manes.13G052400, Manes.13G060600, Manes.13G083500, Manes.13G094200, Manes.13G096500, Manes.13G109700, Manes.13G110500, Manes.13G111000, Manes.13G121900, Manes.13G124300, Manes.13G125100, Manes.13G132700, Manes.13G145200, Manes.13G150100, Manes.13G153900,
Manes.14G008000, Manes.14G013300, Manes.14G015600, Manes.14G016700, Manes.14G025500, Manes.14G028500, Manes.14G029100, Manes.14G031700, Manes.14G036300, Manes.14G043300, Manes.14G045700, Manes.14G053500, Manes.14G073100, Manes.14G074000, Manes.14G091400, Manes.14G093800, Manes.14G097400, Manes.14G100200, Manes.14G102400, Manes.14G108200, Manes.14G127700, Manes.14G127900, Manes.14G128100, Manes.14G130100, Manes.14G170600,
Manes.15G015100, Manes.15G022900, Manes.15G045400, Manes.15G072400, Manes.15G075000, Manes.15G078200, Manes.15G082300, Manes.15G084300, Manes.15G086600, Manes.15G091900, Manes.15G097300, Manes.15G097900, Manes.15G121100, Manes.15G133200, Manes.15G133400, Manes.15G143700, Manes.15G146700, Manes.16G000400, Manes.16G011800, Manes.16G012500, Manes.16G020500, Manes.16G035100, Manes.16G035600, Manes.16G037800, Manes.16G039400,
Manes.16G043100, Manes.16G043700, Manes.16G048300, Manes.16G068400, Manes.16G069300, Manes.16G076500, Manes.16G104800, Manes.16G109200, Manes.16G125300, Manes.16G126300, Manes.16G128600, Manes.16G130100, Manes.16G131800, Manes.17G004400, Manes.17G010700, Manes.17G020700, Manes.17G027700, Manes.17G048900, Manes.17G054000, Manes.17G069000, Manes.17G069900, Manes.17G076600, Manes.17G083100, Manes.17G088500, Manes.17G091500,
Manes.17G114900, Manes.17G124200, Manes.18G003100, Manes.18G003200, Manes.18G004500, Manes.18G016800, Manes.18G026400, Manes.18G040800, Manes.18G052400, Manes.18G057900, Manes.18G077600, Manes.18G100900, Manes.18G107800, Manes.18G114700, Manes.18G116700, Manes.18G117100, Manes.18G119700, Manes.18G122100, Manes.18G142400, Manes.18G144400, Manes.18G145100, Manes.S003100, Manes.S010500, Manes.S039500, Manes.S054500,
Manes.S062200, Manes.S091700, Manes.S101300, Manes.S104800, Manes.S109100, Manes.S109400

Regulon: Manes.13G100600 targets
